Peroxisomal fatty acid beta-oxidation in Phanerochaete carnosa HHB-10118-sp

Class: Lipid metabolism. Proteins placed by automatic annotation (unreviewed entries).

Member: acyl-CoA oxidase (EC 1.3.3.6). Genes: PHACADRAFT_260805 (K5WQ10)
  a 2,3-saturated acyl-CoA + O2 = a (2E)-enoyl-CoA + H2O2 [RHEA:38959]
